Organism: Roseateles saccharophilus. Proteins placed by automatic annotation (unreviewed entries).

Member: cysteine desulfurase (EC 2.8.1.7). Genes: iscS (EV671_100372, A0A4R3VDK3), iscS (EV671_1004174, A0A4V2VSH4)
  (sulfur carrier)-H + L-cysteine = (sulfur carrier)-SH + L-alanine [RHEA:43892]

Pathway: iron-sulfur cluster biosynthesis (cofactor biosynthesis) in Roseateles saccharophilus.
